Chp2
Organism: Mus musculus (translated from human by orthology)
Identifier: Q9D869
Protein name: Calcineurin B homologous protein 2

Regulation collected from pathway and interaction resources:
- Signalling regulators without a cited paper, each activates Chp2: Calm1, Calm4, Calm5, Calml3, Plcg1, Plcg2 [Wang]